TGF-beta signaling pathway - Musca domestica (house fly)
KEGG pathway mde04350
Organism: Musca domestica (house fly) (Eukaryotes > Animals > Insects > Diptera)
Projected from a reference pathway through KEGG orthologs, so not all of it need apply to this organism.
Class: Environmental Information Processing > Signal transduction

Interactions and regulation (reference wiring, genes placed by orthology)
* Key: -> activation, -| inhibition, => induced expression, =| repressed expression, --- binding, -+- dissociation, ..> indirect effect, -/- lost interaction, ... state change.
* dpp -> tkv/sax
* tkv/sax -> 101888104 [SMAD1]/101893221 [SMAD1] (phosphorylation)
* tkv/sax --- wit
* sog -| dpp/101899867 [BMP7]/131804393 [BMP7]
* dpp/101899867 [BMP7]/131804393 [BMP7] -> wit
* 101888104 [SMAD1]/101893221 [SMAD1] -> Med
* the complex of Med + 101888104 [SMAD1]/101893221 [SMAD1] => emc/131803960 [EMC]
* rl -| 101888104 [SMAD1]/101893221 [SMAD1]; Smox
* Smox -> Med
* 101898099 [TMEM53]/101901374 [TMEM53] -| 101888104 [SMAD1]/101893221 [SMAD1]
* MAN1 -| 101888104 [SMAD1]/101893221 [SMAD1]; Smox
* babo -> Smox (phosphorylation)
* Dad -| Smox; 101888104 [SMAD1]/101893221 [SMAD1]
* Dad --- 101901372 [SMURF]/131802862 [SMURF]
* 101901372 [SMURF]/131802862 [SMURF] -| babo
* Sara -+- Smox
* the complex of Med + Smox -> the complex of Dp + E2f2 + 101890777 [RBL1]/131800816 [RBL1]
* the complex of Dp + E2f2 + 101890777 [RBL1]/131800816 [RBL1] =| Myc
* the complex of 101898001 [SKP1]/131805003 [SKP1] + Cul1 + 101897666 [RBX1]/101900642 [RBX1]/131800338 [RBX1] -| Smox
* 101900128 [SKI] --- the complex of 101893260 [NCOR1]/109612913 [NCOR1] + HDAC1 + Sin3A
* the complex of 101900128 [SKI] + 101893260 [NCOR1]/109612913 [NCOR1] + HDAC1 + Sin3A -| Med
* 101890526 [TGIF1] -| Smox
* sax -> Smox (phosphorylation)
* 101900695 [RHOA]/131801357 [RHOA] -> 101901648 [ROCK1]
* mts/Pp2A-29B -> 101896302 [RPS6KB]/131801249 [RPS6KB] (dephosphorylation)

Genes
* sog (101896391): dorsal-ventral patterning protein Sog [K04657]
* dpp (101892832): protein decapentaplegic [K04662]
* 101899867: protein 60A [K16621]
* 131804393: protein 60A-like [K16621]
* loh (101891959): papilin isoform X1 [K23377]
* tkv (101900564): bone morphogenetic protein receptor type-1B isoform X1 [K13578; EC 2.7.11.30]
* sax (101891682): activin receptor type-1 isoform X1 [K04675; EC 2.7.11.30]
* wit (101888345): bone morphogenetic protein receptor type-2 [K04671; EC 2.7.11.30]
* babo (101895175): TGF-beta receptor type-1 isoform X2 [K04674; EC 2.7.11.30]
* put (101897630): activin receptor type-2B [K13596; EC 2.7.11.30]
* 101888104: protein mothers against dpp isoform X1 [K04676]
* 101893221: protein mothers against dpp isoform X1 [K04676]
* Smox (101890260): mothers against decapentaplegic homolog 3 [K23605]
* Med (101896100): mothers against decapentaplegic homolog 4 isoform X1 [K04501]
* Dad (101898538): mothers against decapentaplegic homolog 6 [K04677]
* 101901372: E3 ubiquitin-protein ligase Smurf1 [K04678; EC 2.3.2.26]
* 131802862: E3 ubiquitin-protein ligase Smurf1-like [K04678; EC 2.3.2.26]
* Sara (101889098): zinc finger FYVE domain-containing protein 9 [K04679]
* 101897666: RING-box protein 1A [K03868; EC 2.3.2.32]
* 101900642: RING-box protein 1A [K03868; EC 2.3.2.32]
* 131800338: RING-box protein 1A [K03868; EC 2.3.2.32]
* Cul1 (101893739): cullin homolog 1 [K03347]
* 101898001: S-phase kinase-associated protein 1 [K03094]
* 131805003: S-phase kinase-associated protein 1-like [K03094]
* rl (101889743): mitogen-activated protein kinase ERK-A [K04371; EC 2.7.11.24]
* 101898099: uncharacterized protein LOC101898099 isoform X1 [K28359]
* 101901374: transmembrane protein 53 [K28359]
* MAN1 (101898660): inner nuclear membrane protein Man1 [K19410]
* 101900695: ras-like GTP-binding protein Rho1 isoform X1 [K04513]
* 131801357: ras-like GTP-binding protein Rho1 isoform X1 [K04513]
* 101901648: rho-associated protein kinase 1 isoform X1 [K04514; EC 2.7.11.39]
* Pp2A-29B (101897881): serine/threonine-protein phosphatase PP2A 65 kDa regulatory subunit isoform X1 [K03456]
* mts (101900976): serine/threonine-protein phosphatase PP2A [K04382; EC 3.1.3.16]
* 101896302: ribosomal protein S6 kinase beta-2 [K04688; EC 2.7.11.1]
* 131801249: ribosomal protein S6 kinase beta-2-like [K04688; EC 2.7.11.1]
* emc (101894053): protein extra-macrochaetae [K17696]
* 131803960: protein extra-macrochaetae-like [K17696]
* 101890777: retinoblastoma family protein isoform X2 [K04681]
* 131800816: retinoblastoma family protein-like isoform X1 [K04681]
* E2f2 (101896777): uncharacterized protein LOC101896777 isoform X1 [K04682]
* Dp (101890130): transcription factor Dp [K04683]
* 101894311: LOW QUALITY PROTEIN: histone acetyltransferase p300 [K04498; EC 2.3.1.48]
* 131801857: histone acetyltransferase p300-like isoform X1 [K04498; EC 2.3.1.48]
* 101900128: homeobox protein cut [K26503]
* Sin3A (101889781): uncharacterized protein LOC101889781 isoform X1 [K11644]
* HDAC1 (101901606): histone deacetylase HDAC1 [K06067; EC 3.5.1.98]
* 101893260: uncharacterized protein LOC101893260 isoform X1 [K04650]
* 109612913: uncharacterized protein LOC109612913 isoform X1 [K04650]
* 101890526: uncharacterized protein LOC101890526 isoform X4 [K19383]
* Myc (101887976): myc protein [K04377]
